One subsystem of AGORA2 Klebsiella pneumoniae CHS153, a genome-scale metabolic model of Klebsiella pneumoniae CHS153, version 2.01: 7 reactions and 10 genes.
Reactions are grouped by the subsystem they have in other AGORA2 strains.

1. 8-amino-7-oxononanoate synthase, EC 2.3.1.47
   L-alanine + H+ + Pimeloyl-CoA <-> 8-Amino-7-oxononanoate + CO2 + CoA  (cytoplasm)
   Genes: Klebsiella_pneumoniae_CHS153__.RAST.CDS.1132

2. adenosylmethionine-8-amino-7-oxononanoate transaminase, EC 2.6.1.62
   8-Amino-7-oxononanoate + S-Adenosyl-L-methionine <-> S-Adenosyl-4-methylthio-2-oxobutanoate + 7,8-Diaminononanoate  (cytoplasm)
   Genes: Klebsiella_pneumoniae_CHS153__.RAST.CDS.1134

3. dethiobiotin synthase, EC 6.3.3.3
   ATP + CO2 + 7,8-Diaminononanoate -> ADP + Dethiobiotin + 3 H+ + phosphate  (cytoplasm)
   Genes: Klebsiella_pneumoniae_CHS153__.RAST.CDS.225 or Klebsiella_pneumoniae_CHS153__.RAST.CDS.1130

4. Biotin synthase, EC 2.8.1.6
   S-Adenosyl-L-methionine + Dethiobiotin + Sulfur -> Biotin + 5-Deoxyadenosine + H+ + L-methionine  (cytoplasm)
   Genes: Klebsiella_pneumoniae_CHS153__.RAST.CDS.1133

5. Biotin sulfoxide reductase, EC 1.-.-.-
   d-biotin d-sulfoxide + H+ + NADH -> Biotin + H2O + NAD+  (cytoplasm)
   Genes: Klebsiella_pneumoniae_CHS153__.RAST.CDS.5170 or Klebsiella_pneumoniae_CHS153__.RAST.CDS.1280

6. Biotin sulfoxide reductase, EC 1.-.-.-
   d-biotin d-sulfoxide + H+ + NADPH -> Biotin + H2O + NADP+  (cytoplasm)
   Genes: Klebsiella_pneumoniae_CHS153__.RAST.CDS.5170 or Klebsiella_pneumoniae_CHS153__.RAST.CDS.1280

7. biotin-carboxyl-carrier-protein:carbon-dioxide ligase (ADP-forming)
   Holocarboxylase (biotin covalent bound to Lys residue of apoC) + ATP + Bicarbonate -> ADP + Carboxybiotin-carboxyl-carrier protein + H+ + phosphate  (cytoplasm)
   Genes: Klebsiella_pneumoniae_CHS153__.RAST.CDS.2322 and unknown gene and Klebsiella_pneumoniae_CHS153__.RAST.CDS.4900 and Klebsiella_pneumoniae_CHS153__.RAST.CDS.4901

Subsystem: Biotin metabolism